L-valine biosynthesis in Planosporangium flavigriseum

Class: Amino-acid biosynthesis. Proteins placed by automatic annotation (unreviewed entries).

Sub-pathway: L-valine from pyruvate
Step 1 of 4: acetolactate synthase (EC 2.2.1.6). Genes: ilvH (Pfl04_27330, A0A8J3PMI1), ilvB_2 (Pfl04_27320, A0A8J3PMX9)
  2 pyruvate + H(+) = (2S)-2-acetolactate + CO2 [RHEA:25249]
Step 2 of 4: ketol-acid reductoisomerase (NADP(+)) (EC 1.1.1.86); ketol-acid reductoisomerase [NAD(P)(+)] (EC 1.1.1.383). Genes: ilvC (Pfl04_27340, A0A8J3LP76)
  (2R)-2,3-dihydroxy-3-methylbutanoate + NADP(+) = (2S)-2-acetolactate + NADPH + H(+) [RHEA:22068]
  (2R,3R)-2,3-dihydroxy-3-methylpentanoate + NADP(+) = (S)-2-ethyl-2-hydroxy-3-oxobutanoate + NADPH + H(+) [RHEA:13493]
Step 3 of 4: dihydroxy-acid dehydratase (EC 4.2.1.9). Genes: ilvD (Pfl04_27300, A0A8J3PLB0)
  (2R,3R)-2,3-dihydroxy-3-methylpentanoate = (S)-3-methyl-2-oxopentanoate + H2O [RHEA:27694]
  (2R)-2,3-dihydroxy-3-methylbutanoate = 3-methyl-2-oxobutanoate + H2O [RHEA:24809]
Step 4 of 4: branched-chain-amino-acid transaminase (EC 2.6.1.42). Genes: ilvE1 (Pfl04_27360, A0A8J3LMB5)
  L-leucine + 2-oxoglutarate = 4-methyl-2-oxopentanoate + L-glutamate [RHEA:18321]
  L-valine + 2-oxoglutarate = 3-methyl-2-oxobutanoate + L-glutamate [RHEA:24813]
  L-isoleucine + 2-oxoglutarate = (S)-3-methyl-2-oxopentanoate + L-glutamate [RHEA:24801]
